alkane biosynthesis II in Oribacterium sp. NK2B42
Subsystem of Oribacterium_sp._NK2B42_[OrispNK2B42_FD]-draft (thh32/MiMiC2), a genome-scale metabolic model of Oribacterium sp. NK2B42. It holds 33 reactions and 1 gene.

reaction | equation | compartment | EC | gene rule | PMID
rxn00873_c0: Butanoate:CoA ligase (AMP-forming) | ATP + CoA + Butyrate -> PPi + H+ + AMP + Butyryl-CoA | cytosol | 6.2.1.3 | scaffold00019_19431_17932 | -
rxn00947_c0: Palmitate:CoA ligase (AMP-forming) | ATP + CoA + Palmitate -> PPi + H+ + AMP + Palmitoyl-CoA | cytosol | 6.2.1.3 | scaffold00019_19431_17932 | -
rxn05247_c0: FACOAL140(ISO) | ATP + CoA + fa1 -> PPi + AMP + fa1coa | cytosol | 6.2.1.3 | scaffold00019_19431_17932 | -
rxn05248_c0: FACOAL150(anteiso) | ATP + CoA + fa4 -> PPi + AMP + fa4coa | cytosol | 6.2.1.3 | scaffold00019_19431_17932 | -
rxn05249_c0: FACOAL150(ISO) | ATP + CoA + fa3 -> PPi + AMP + fa3coa | cytosol | 6.2.1.3 | scaffold00019_19431_17932 | -
rxn05250_c0: FACOAL160(ISO) | ATP + CoA + fa6 -> PPi + AMP + fa6coa | cytosol | 6.2.1.3 | scaffold00019_19431_17932 | -
rxn05251_c0: FACOAL170(anteiso) | ATP + CoA + fa12 -> PPi + AMP + fa12coa | cytosol | 6.2.1.3 | scaffold00019_19431_17932 | -
rxn05252_c0: FACOAL170(ISO) | ATP + CoA + fa11 -> PPi + AMP + fa11coa | cytosol | 6.2.1.3 | scaffold00019_19431_17932 | -
rxn05736_c0: acyl-coenzyme A ligase | ATP + CoA + Myristic acid -> PPi + H+ + AMP + Myristoyl-CoA | cytosol | 6.2.1.3 | scaffold00019_19431_17932 | -
rxn08448_c0: fatty-acid-CoA ligase (decanoate transport via vectoral Co-A coupling) | ATP [cytosol] + CoA [cytosol] + H+ [extracellular space] + Decanoate [extracellular space] -> PPi [cytosol] + 2 H+ [cytosol] + AMP [cytosol] + Decanoyl-CoA [cytosol] | several | 6.2.1.3 | scaffold00019_19431_17932 | -
rxn08449_c0: fatty-acid-CoA ligase (dodecanoate transport via vectoral Co-A coupling) | ATP [cytosol] + CoA [cytosol] + H+ [extracellular space] + ddca [extracellular space] -> PPi [cytosol] + 2 H+ [cytosol] + AMP [cytosol] + Lauroyl-CoA [cytosol] | several | 6.2.1.3 | scaffold00019_19431_17932 | -
rxn08450_c0: fatty-acid-CoA ligase (tetradecanoate transport via vectoral Co-A coupling) | ATP [cytosol] + CoA [cytosol] + H+ [extracellular space] + Myristic acid [extracellular space] -> PPi [cytosol] + 2 H+ [cytosol] + AMP [cytosol] + Myristoyl-CoA [cytosol] | several | 6.2.1.3 | scaffold00019_19431_17932 | -
rxn08451_c0: fatty-acid-CoA ligase (tetradecenoate transport via vectoral Co-A coupling) | ATP [cytosol] + CoA [cytosol] + H+ [extracellular space] + tetradecenoate [extracellular space] -> PPi [cytosol] + H+ [cytosol] + AMP [cytosol] + Tetradecenoyl-CoA [cytosol] | several | 6.2.1.3 | scaffold00019_19431_17932 | -
rxn08452_c0: fatty-acid-CoA ligase (hexadecanoate transport via vectoral Co-A coupling) | ATP [cytosol] + CoA [cytosol] + H+ [extracellular space] + Palmitate [extracellular space] -> PPi [cytosol] + 2 H+ [cytosol] + AMP [cytosol] + Palmitoyl-CoA [cytosol] | several | 6.2.1.3 | scaffold00019_19431_17932 | -
rxn08453_c0: fatty-acid-CoA ligase (hexadecenoate transport via vectoral Co-A coupling) | ATP [cytosol] + CoA [cytosol] + H+ [extracellular space] + hexadecenoate [extracellular space] -> PPi [cytosol] + H+ [cytosol] + AMP [cytosol] + Hexadecenoyl-CoA [cytosol] | several | 6.2.1.3 | scaffold00019_19431_17932 | -
rxn08454_c0: fatty-acid-CoA ligase (octadecanoate transport via vectoral Co-A coupling) | ATP [cytosol] + CoA [cytosol] + H+ [extracellular space] + ocdca [extracellular space] -> PPi [cytosol] + 2 H+ [cytosol] + AMP [cytosol] + strcoa [cytosol] | several | 6.2.1.3 | scaffold00019_19431_17932 | -
rxn08455_c0: fatty-acid-CoA ligase (octadecenoate transport via vectoral Co-A coupling) | ATP [cytosol] + CoA [cytosol] + H+ [extracellular space] + octadecenoate [extracellular space] -> PPi [cytosol] + H+ [cytosol] + AMP [cytosol] + Octadecenoyl-CoA [cytosol] | several | 6.2.1.3 | scaffold00019_19431_17932 | -
rxn08456_c0: fatty-acid-CoA ligase (hexanoate transport via vectoral Co-A coupling) | ATP [cytosol] + CoA [cytosol] + H+ [extracellular space] + Hexanoate [extracellular space] -> PPi [cytosol] + 2 H+ [cytosol] + AMP [cytosol] + Hexanoyl-CoA [cytosol] | several | 6.2.1.3 | scaffold00019_19431_17932 | -
rxn08457_c0: fatty-acid-CoA ligase (octanoate transport via vectoral Co-A coupling) | ATP [cytosol] + CoA [cytosol] + H+ [extracellular space] + octanoate [extracellular space] -> PPi [cytosol] + 2 H+ [cytosol] + AMP [cytosol] + Octanoyl-CoA [cytosol] | several | 6.2.1.3 | scaffold00019_19431_17932 | -
rxn09444_c0: octanoyl-CoA ligase | ATP + CoA + octanoate -> PPi + H+ + AMP + Octanoyl-CoA | cytosol | 6.2.1.3 | scaffold00019_19431_17932 | -
rxn09447_c0: fatty-acid--CoA ligase (octadecynoate) | ATP + CoA + octadecynoate -> PPi + AMP + Octadecynoyl-CoA | cytosol | 6.2.1.3 | scaffold00019_19431_17932 | -
rxn09449_c0: acyl-coenzyme A ligase | ATP + CoA + ocdca -> PPi + H+ + AMP + strcoa | cytosol | 6.2.1.3 | scaffold00019_19431_17932 | -
rxn09452_c0: acyl-coenzyme A ligase | ATP + CoA + ddca -> PPi + H+ + AMP + Lauroyl-CoA | cytosol | 6.2.1.3 | scaffold00019_19431_17932 | -
rxn09453_c0: fatty-acid--CoA ligase (decanoate), peroxisomal | ATP + CoA + Decanoate -> PPi + H+ + AMP + Decanoyl-CoA | cytosol | 6.2.1.3 | scaffold00019_19431_17932 | -
rxn10019_c0: fatty-acid--CoA ligase (Iso-C16:1) | ATP + CoA + Fatty acid (Iso-C16:1) <-> PPi + H+ + AMP + Iso-C16:1 CoA | cytosol | 6.2.1.3 | scaffold00019_19431_17932 | -
rxn10020_c0: fatty-acid--CoA ligase (anteiso-C17:1) | ATP + CoA + Fatty acid (Anteiso-C17:1) <-> PPi + H+ + AMP + Anteiso-C17:1 CoA | cytosol | 6.2.1.3 | scaffold00019_19431_17932 | -
rxn10021_c0: fatty-acid--CoA ligase (Iso-C17:1) | ATP + CoA + Fatty acid (Iso-C17:1) <-> PPi + H+ + AMP + Iso-C17:1 CoA | cytosol | 6.2.1.3 | scaffold00019_19431_17932 | -
rxn10404_c0: fatty-acid--CoA ligase (Iso-C14:0) | ATP + CoA + fa1 -> PPi + AMP + Iso-C14:0 CoA | cytosol | 6.2.1.3 | scaffold00019_19431_17932 | -
rxn10405_c0: fatty-acid--CoA ligase (anteiso-C15:0) | ATP + CoA + fa4 -> PPi + AMP + Anteiso-C15:0 CoA | cytosol | 6.2.1.3 | scaffold00019_19431_17932 | -
rxn10406_c0: fatty-acid--CoA ligase (Iso-C15:0) | ATP + CoA + fa3 -> PPi + AMP + Iso-C15:0 CoA | cytosol | 6.2.1.3 | scaffold00019_19431_17932 | -
rxn10407_c0: fatty-acid--CoA ligase (Iso-C16:0) | ATP + CoA + fa6 -> PPi + AMP + Iso-C16:0 CoA | cytosol | 6.2.1.3 | scaffold00019_19431_17932 | -
rxn10409_c0: fatty-acid--CoA ligase (Iso-C17:0) | ATP + CoA + fa11 -> PPi + AMP + Iso-C17:0 CoA | cytosol | 6.2.1.3 | scaffold00019_19431_17932 | -
rxn12282_c0: acyl coa transferase (c18:1(c9)) | ATP + CoA + Oleate -> PPi + H+ + AMP + cis-octadec-9-enoyl-coa | cytosol | 6.2.1.3 | scaffold00019_19431_17932 | -